A KEGG organism pathway
Organism: Eubacterium limosum (Prokaryotes > Bacteria > Clostridia > Eubacterium)
Genes are placed on KEGG's reference pathway by orthology. The organism may not use every step.

Reactions:
* L-Tyrosine <=> 3-(4-Hydroxyphenyl)pyruvate. L-Tyrosine + 2-Oxoglutarate <=> 3-(4-Hydroxyphenyl)pyruvate + L-Glutamate (R00734, EC 2.6.1.1, 2.6.1.9). Catalysed by aspartate aminotransferase: B2M23_04070, B2M23_13655; histidinol-phosphate aminotransferase: B2M23_04785.
* Prephenate => 3-(4-Hydroxyphenyl)pyruvate. Prephenate + NAD+ <=> 3-(4-Hydroxyphenyl)pyruvate + CO2 + NADH + H+ (R01728, EC 1.3.1.12). Catalysed by prephenate dehydrogenase: B2M23_03870.

Name of this pathway: Novobiocin biosynthesis - Eubacterium limosum
KEGG pathway elim00401
Class: Metabolism > Biosynthesis of other secondary metabolites
